Organism: Ramazzottius varieornatus. Proteins placed by automatic annotation (unreviewed entries).

Member: adrenodoxin-NADP(+) reductase (EC 1.18.1.6). Genes: RvY_17970-1 (RvY_17970, A0A1D1W4R0)
  2 reduced [adrenodoxin] + NADP(+) + H(+) = 2 oxidized [adrenodoxin] + NADPH [RHEA:42312]

Pathway: cholesterol metabolism (steroid metabolism) in Ramazzottius varieornatus.
